Inorganic Ion Transport and Metabolism in Mycoplasma feriruminatoris G5847
Subsystem of EMBL GEMs Mycoplasma feriruminatoris G5847, a genome-scale metabolic model of Mycoplasma feriruminatoris G5847. It holds 4 reactions and 3 genes.
The model file names no subsystems; reactions are grouped by the subsystem or pathway that their identifiers have in BiGG, VMH, KEGG or MetaCyc, so a group may be only a fragment of its pathway.

reaction | equation | compartment | EC | gene rule | PMID
Magnesium (Mg+2) ABC transporter (ubtake, periplasm) | ATP [cytosol] + H2O [cytosol] + Magnesium [periplasm] -> ADP [cytosol] + H+ [cytosol] + Magnesium [cytosol] + Phosphate [cytosol] | several | 3.6.3.2 | WP_008362652.1 or WP_008363060.1 or WP_008364431.1 | -
Ammonia reversible transport (periplasm) | Ammonium [periplasm] <-> Ammonium [cytosol] | several | - | none (spontaneous) | -
Nickle (Ni+2) ABC transporter (periplasm) | ATP [cytosol] + H2O [cytosol] + Nickel [cytosol] -> ADP [cytosol] + H+ [cytosol] + Phosphate [cytosol] + Nickel [periplasm] | several | 3.6.3.24 | - | -
Nickel transport via ABC system (uptake, periplasm) | ATP [cytosol] + H2O [cytosol] + Nickel [periplasm] -> ADP [cytosol] + H+ [cytosol] + Nickel [cytosol] + Phosphate [cytosol] | several | 3.6.3.24 | WP_008363060.1 | -

Genes: WP_008362652.1, WP_008363060.1, WP_008364431.1